Organism: Histidinibacterium lentulum. Proteins placed by automatic annotation (unreviewed entries).

Sub-pathway: L-cysteine from L-serine
Step 1 of 2: serine O-acetyltransferase (EC 2.3.1.30). Genes: cysE (EAT49_08680, A0A3N2R4I8)
  L-serine + acetyl-CoA = O-acetyl-L-serine + CoA [RHEA:24560]

Pathway: L-cysteine biosynthesis (amino-acid biosynthesis) in Histidinibacterium lentulum.
